Protein lipoylation via exogenous pathway in Phainopepla nitens

Class: Protein modification. Proteins placed by automatic annotation (unreviewed entries).

Sub-pathway: protein N(6)-(lipoyl)lysine from lipoate
Step 2 of 2: lipoyl amidotransferase (EC 2.3.1.200). Genes: Lipt1 (PHANIT_R11053, A0A7L1TRP9)
  N(6)-[(R)-lipoyl]-L-lysyl-[glycine-cleavage complex H protein] + L-lysyl-[lipoyl-carrier protein] = L-lysyl-[glycine-cleavage complex H protein] + N(6)-[(R)-lipoyl]-L-lysyl-[lipoyl-carrier protein] [RHEA:16413]
  (R)-lipoyl-5'-AMP + L-lysyl-[lipoyl-carrier protein] = N(6)-[(R)-lipoyl]-L-lysyl-[lipoyl-carrier protein] + AMP + 2 H(+) [RHEA:20473]
